Tetrahydrofolate interconversion in Allorhodopirellula solitaria

Class: One-carbon metabolism. Proteins placed by automatic annotation (unreviewed entries).

Member: glycine hydroxymethyltransferase (EC 2.1.2.1). Genes: glyA (CA85_47310, A0A5C5X006)
  (6R)-5,10-methylene-5,6,7,8-tetrahydrofolate + glycine + H2O = (6S)-5,6,7,8-tetrahydrofolate + L-serine [RHEA:15481]
Member: methylenetetrahydrofolate reductase (NADH) (EC 1.5.1.54); methylenetetrahydrofolate reductase [NAD(P)H] (EC 1.5.1.20). Genes: metF (CA85_21430, A0A5C5XY87)
  (6S)-5-methyl-5,6,7,8-tetrahydrofolate + NAD(+) = (6R)-5,10-methylene-5,6,7,8-tetrahydrofolate + NADH + H(+) [RHEA:19821]
Member: methenyltetrahydrofolate cyclohydrolase (EC 3.5.4.9); methylenetetrahydrofolate dehydrogenase (NADP(+)) (EC 1.5.1.5). Genes: folD (CA85_12870, A0A5C5YGX0)
  (6R)-5,10-methenyltetrahydrofolate + H2O = (6R)-10-formyltetrahydrofolate + H(+) [RHEA:23700]
  (6R)-5,10-methylene-5,6,7,8-tetrahydrofolate + NADP(+) = (6R)-5,10-methenyltetrahydrofolate + NADPH [RHEA:22812]
